tRNA modification in Thioalkalivibrio nitratireducens DSM 14787

Genome GCF_000321415.2 (Gammaproteobacteria); 40 of 67 orthologous groups present.

- DusA, tRNA-dihydrouridine synthase (COG0042; EC 1.3.1.91): TVNIR_RS02160 (WP_257720624.1, 330 aa), TVNIR_RS07265 (WP_083499395.1, 339 aa)
- MiaA, tRNA A37 N6-isopentenylltransferase MiaA (COG0324; EC 2.5.1.75): TVNIR_RS13145 (WP_015259527.1, 303 aa)
- MiaB, tRNA A37 methylthiotransferase MiaB (COG0621; EC 2.8.4.3): TVNIR_RS01080 (WP_211263166.1, 431 aa), TVNIR_RS11980 (WP_015259301.1, 477 aa)
- TsaB, tRNA A37 threonylcarbamoyladenosine modification protein TsaB (COG1214): TVNIR_RS13985 (WP_015259709.1, 236 aa)
- TsaC, tRNA A37 threonylcarbamoyladenosine synthetase subunit TsaC/SUA5/YrdC (COG0009; EC 2.7.7.87): TVNIR_RS01910 (WP_015257272.1, 201 aa), TVNIR_RS06685 (WP_043739477.1, 205 aa)
- TsaD, tRNA A37 threonylcarbamoyltransferase TsaD (COG0533; EC 2.3.1.234): TVNIR_RS00895 (WP_015257056.1, 338 aa)
- TsaE, tRNA A37 threonylcarbamoyladenosine biosynthesis protein TsaE (COG0802): TVNIR_RS13160 (WP_015259530.1, 154 aa)
- TcdA, tRNA A37 threonylcarbamoyladenosine dehydratase (COG1179): TVNIR_RS17280 (WP_015260368.1, 251 aa)
- Bud32, tRNA A37 threonylcarbamoyltransferase component Bud32 (COG3642): TVNIR_RS06280 (WP_052316620.1, 287 aa)
- TrmB, tRNA G46 N7-methylase TrmB (COG0220; EC 2.1.1.33): TVNIR_RS17330 (WP_015260379.1, 235 aa)
- TrmD, tRNA G37 N-methylase TrmD (COG0336; EC 2.1.1.228): TVNIR_RS16185 (WP_015260157.1, 255 aa)
- MnmA, tRNA U34 2-thiouridine synthase MnmA/TrmU, contains the PP-loop ATPase domain (COG0482; EC 2.8.1.13): TVNIR_RS07400 (WP_015258371.1, 371 aa)
- MnmC, tRNA U34 5-methylaminomethyl-2-thiouridine-forming methyltransferase MnmC (COG4121; EC 2.1.1.61): TVNIR_RS07195 (WP_015258332.1, 608 aa)
- MnmE, tRNA U34 5-carboxymethylaminomethyl modifying GTPase MnmE/TrmE (COG0486): TVNIR_RS06050 (WP_015258109.1, 467 aa), TVNIR_RS18045 (WP_015260524.1, 435 aa)
- MnmG, tRNA U34 5-carboxymethylaminomethyl modifying enzyme MnmG/GidA (COG0445): TVNIR_RS17570 (WP_015260426.1, 623 aa)
- PcnB, tRNA nucleotidyltransferase/poly(A) polymerase (COG0617; EC 2.7.7.72): TVNIR_RS13330 (WP_043739747.1, 456 aa), TVNIR_RS17195 (WP_015260350.1, 414 aa)
- QueA, S-adenosylmethionine:tRNA-ribosyltransferase-isomerase (queuine synthetase) (COG0809; EC 2.4.99.17): TVNIR_RS10600 (WP_015259032.1, 355 aa)
- QueC, 7-cyano-7-deazaguanine synthase (queuosine biosynthesis) (COG0603; EC 6.3.4.20): TVNIR_RS15910 (WP_015260100.1, 242 aa)
- QueD, 6-pyruvoyl-tetrahydropterin synthase (COG0720; EC 4.1.2.50): TVNIR_RS08430 (WP_015258583.1, 132 aa), TVNIR_RS11590 (WP_015259221.1, 152 aa)
- QueE, 7-carboxy-7-deazaguanine synthase NrdG/QueE (COG0602; EC:4.3.99.3): TVNIR_RS15915 (WP_157092297.1, 229 aa)
- QueFC, NADPH-dependent 7-cyano-7-deazaguanine reductase QueF, C-terminal domain (COG0780; EC 1.7.1.13): TVNIR_RS06655 (WP_015258224.1, 134 aa)
- QueG, Epoxyqueuosine reductase QueG (queuosine biosynthesis) (COG1600; EC 1.17.99.6): TVNIR_RS13170 (WP_015259532.1, 369 aa)
- SelU, tRNA 2-selenouridine synthase SelU, contains rhodanese domain (COG2603; EC 2.5.1.-): TVNIR_RS09575 (WP_015258819.1, 383 aa)
- SpoU, tRNA G18 (ribose-2'-O)-methylase SpoU (COG0566; EC 2.1.1.34): TVNIR_RS15415 (WP_015260003.1, 253 aa)
- TadA, tRNA(Arg) A34 adenosine deaminase TadA (COG0590; EC 3.5.4.33): TVNIR_RS05760 (WP_015258046.1, 161 aa), TVNIR_RS14050 (WP_015259722.1, 193 aa)
- RluF, tRNA(Tyr)-35 pseudouridylate synthase RluF (COG1187): TVNIR_RS01045 (WP_015257088.1, 180 aa)
- Tgt, Queuine/archaeosine tRNA-ribosyltransferase (COG0343; EC 2.4.2.29): TVNIR_RS10595 (WP_043739604.1, 371 aa)
- TilS, tRNA(Ile)-lysidine synthase TilS/MesJ or tRNA-C32 2-thiocytidine synthase TtcA (COG0037; EC 6.3.4.19;EC 2.8.1.-): TVNIR_RS08885 (WP_015258679.1, 469 aa), TVNIR_RS17565 (WP_043740888.1, 268 aa)
- TmcA, tRNA(Met) C34 N-acetyltransferase TmcA (COG1444; EC 2.3.1.193): TVNIR_RS17235 (WP_015260359.1, 612 aa)
- Trm4, tRNA-C34 or C48 C5-methylase Trm4/Trm9 (COG0144; EC:2.1.1.229;EC 2.1.1.-): TVNIR_RS01945 (WP_043739072.1, 439 aa)
- Trm7, tRNA-C32/G34 (ribose-2'-O)-methylase Trm7 (COG0293; EC 2.1.1.205): TVNIR_RS14790 (WP_015259876.1, 208 aa)
- TrmA, tRNA/tmRNA/rRNA uracil-C5-methylase, TrmA/RlmC/RlmD family (COG2265; EC 2.1.1.35;EC 2.1.1.189;EC 2.1.1.190): TVNIR_RS03885 (WP_015257668.1, 438 aa)
- TrmJ, tRNA-C32,U32 (ribose-2'-O)-methylase TrmJ or a related methyltransferase (COG0565; EC 2.1.1.200): TVNIR_RS04045 (WP_015257702.1, 249 aa)
- CmoM, tRNA-U34 5-carboxymethoxyuridine methylase CmoM (COG2227; EC:2.1.1.-): TVNIR_RS06640 (WP_015258220.1, 251 aa), TVNIR_RS07150 (WP_015258324.1, 246 aa), TVNIR_RS08455 (WP_015258588.1, 261 aa), TVNIR_RS10545 (WP_015259021.1, 233 aa), TVNIR_RS10550 (WP_015259022.1, 193 aa), TVNIR_RS11005 (WP_015259099.1, 217 aa), TVNIR_RS12935 (WP_211263201.1, 205 aa), TVNIR_RS13285 (WP_043740666.1, 200 aa), TVNIR_RS13750 (WP_043740694.1, 201 aa)
- TapT, tRNA-U47 aminocarboxypropyltransferase TapT (COG1187; EC:2.5.1.25): TVNIR_RS01045 (WP_015257088.1, 180 aa)
- TrmL, tRNA(Leu) C34 or U34 (ribose-2'-O)-methylase TrmL, contains SPOUT domain (COG0219; EC 2.1.1.207): TVNIR_RS17710 (WP_015260454.1, 154 aa)
- TrmR, tRNA 5-hydroxyU34 O-methylase TrmR/YrrM (COG4122; EC 2.1.1.-): TVNIR_RS14385 (WP_015259792.1, 220 aa)
- TruA, tRNA-U38,U39,U40 pseudouridine synthase TruA (COG0101; EC 5.4.99.12): TVNIR_RS05670 (WP_015258029.1, 283 aa)
- TruB, tRNA-U55 pseudouridine synthase TruB (COG0130; EC 5.4.99.25): TVNIR_RS14660 (WP_015259852.1, 308 aa)
- TruD, tRNA(Glu) U13 pseudouridine synthase TruD (COG0585; EC 5.4.99.27): TVNIR_RS13980 (WP_043739778.1, 349 aa)
Not found in this genome: MiaE (COG4445), Pcc1 (COG2892), Trm11 (COG1041), CCA1 (COG1746), Cgi121 (COG1617), Gcd14 (COG2519), Pus10 (COG1258), SEN2 (COG1676), Tan1 (COG1818), Thg1 (COG4021), TiaS (COG1571), TmcAL (COG1323), Trl1 (COG5324), Trm5 (COG2520), TrmFO (COG1206), Dcm (COG0270), CmoB (COG0500), TrmK (COG2384), TrmN6 (COG4123), TrmO (COG1720), TrmY (COG1901), Trm1 (COG1867), Trm10 (COG2419), Trm14 (COG0116), Tyw1 (COG0731), Tyw3 (COG1590),  (COG2117)
